Phosphatidylcholine biosynthesis in Artemisia annua

Class: Phospholipid metabolism. Proteins placed by automatic annotation (unreviewed entries).

Other members. Genes: CTI12_AA628860 (A0A2U1K9I2), CTI12_AA290900 (A0A2U1N9M2), CTI12_AA123720 (A0A2U1PQW0)
